# VEGF signaling pathway - Haliaeetus albicilla (white-tailed eagle)
KEGG pathway hald04370
Organism: Haliaeetus albicilla (white-tailed eagle) (Eukaryotes > Animals > Birds > Accipitriformes)
The steps and any description are KEGG's general ones. This genome's genes are matched to them by orthology.
Class: Environmental Information Processing > Signal transduction

There is now much evidence that VEGFR-2 is the major mediator of VEGF-driven responses in endothelial cells and it is considered to be a crucial signal transducer in both physiologic and pathologic angiogenesis. The binding of VEGF to VEGFR-2 leads to a cascade of different signaling pathways, resulting in the up-regulation of genes involved in mediating the proliferation and migration of endothelial cells and promoting their survival and vascular permeability. For example, the binding of VEGF to VEGFR-2 leads to dimerization of the receptor, followed by intracellular activation of the PLCgamma;PKC-Raf kinase-MEK-mitogen-activated protein kinase (MAPK) pathway and subsequent initiation of DNA synthesis and cell growth, whereas activation of the phosphatidylinositol 3' -kinase (PI3K)-Akt pathway leads to increased endothelial-cell survival. Activation of PI3K, FAK, and p38 MAPK is implicated in cell migration signaling.

Interactions and regulation (reference wiring, genes placed by orthology)
* Key: -> activation, -| inhibition, => induced expression, =| repressed expression, --- binding, -+- dissociation, ..> indirect effect, -/- lost interaction, ... state change.
* HRAS/KRAS/NRAS -> RAF1
* RAF1 -> MAP2K1/MAP2K2 (phosphorylation)
* MAP2K1/MAP2K2 -> MAPK1 (phosphorylation)
* MAPK1 -> PLA2G4F group (PLA2G4F, PLA2G4A, PLA2G4B, 104325161 [PLA2G4], 104320106 [PLA2G4], 104316392 [PLA2G4], 104324072 [PLA2G4], 104324073 [PLA2G4])
* VEGFA -> KDR
* KDR -> PLCG1/PLCG2/104323025 [PLCG1]; PXN; CDC42; PIK3CA group (PIK3CA, PIK3CD, PIK3CB, PIK3R1, PIK3R3, PIK3R2)
* PLCG1/PLCG2/104323025 [PLCG1] -> PPP3CB group (PPP3CB, PPP3CA, PPP3CC, PPP3R1); PLA2G4F group via Calcium cation
* PLCG1/PLCG2/104323025 [PLCG1] -> PRKCA via Diacylglycerol
* PRKCA -> RAF1
* PPP3CB group -> NFATC2 (dephosphorylation)
* NFATC2 => PTGS2
* PIK3CA group -> RAC1/RAC2/RAC3; AKT1/AKT3/104323731 [AKT] via Phosphatidylinositol-3,4,5-trisphosphate
* AKT1/AKT3/104323731 [AKT] -| CASP9 (phosphorylation)
* CDC42 -> MAPK11 group (MAPK11, MAPK12, MAPK14, MAPK13)
* MAPK11 group -> MAPKAPK3 (phosphorylation)

Genes
* VEGFA (104318303): vascular endothelial growth factor A [K05448]
* KDR (104321408): vascular endothelial growth factor receptor 2 [K05098; EC 2.7.10.1]
* PLCG1 (104325684): LOW QUALITY PROTEIN: 1-phosphatidylinositol 4,5-bisphosphate phosphodiesterase gamma-1-like [K01116; EC 3.1.4.11]
* 104323025: LOW QUALITY PROTEIN: 1-phosphatidylinositol 4,5-bisphosphate phosphodiesterase gamma-1-like [K01116; EC 3.1.4.11]
* PLCG2 (104325196): LOW QUALITY PROTEIN: 1-phosphatidylinositol 4,5-bisphosphate phosphodiesterase gamma-2 [K05859; EC 3.1.4.11]
* PRKCA (104313281): protein kinase C alpha type [K02677; EC 2.7.11.13]
* HRAS (104317684): GTPase HRas [K02833]
* KRAS (104323482): GTPase KRas [K07827]
* NRAS (104318405): GTPase NRas [K07828]
* RAF1 (104321152): RAF proto-oncogene serine/threonine-protein kinase isoform X1 [K04366; EC 2.7.11.1]
* MAP2K1 (104322861): dual specificity mitogen-activated protein kinase kinase 1 [K04368; EC 2.7.12.2]
* MAP2K2 (104318307): dual specificity mitogen-activated protein kinase kinase 2 [K04369; EC 2.7.12.2]
* MAPK1 (104319172): LOW QUALITY PROTEIN: mitogen-activated protein kinase 1-like [K04371; EC 2.7.11.24]
* PLA2G4F (104313731): cytosolic phospholipase A2 zeta isoform X1 [K16342; EC 3.1.1.4]
* 104325161: cytosolic phospholipase A2 epsilon-like [K16342; EC 3.1.1.4]
* 104320106: cytosolic phospholipase A2 epsilon-like [K16342; EC 3.1.1.4]
* 104316392: cytosolic phospholipase A2 epsilon-like [K16342; EC 3.1.1.4]
* PLA2G4A (104317399): cytosolic phospholipase A2 [K16342; EC 3.1.1.4]
* PLA2G4B (104318325): cytosolic phospholipase A2 beta [K16342; EC 3.1.1.4]
* 104324072: cytosolic phospholipase A2 epsilon-like [K16342; EC 3.1.1.4]
* 104324073: cytosolic phospholipase A2 epsilon-like [K16342; EC 3.1.1.4]
* PPP3CB (104312206): serine/threonine-protein phosphatase 2B catalytic subunit beta isoform isoform X1 [K04348; EC 3.1.3.16]
* PPP3CA (104317901): serine/threonine-protein phosphatase 2B catalytic subunit alpha isoform [K04348; EC 3.1.3.16]
* PPP3CC (104318812): serine/threonine-protein phosphatase 2B catalytic subunit gamma isoform [K04348; EC 3.1.3.16]
* PPP3R1 (104319961): calcineurin subunit B type 1 [K06268]
* NFATC2 (104325218): nuclear factor of activated T-cells, cytoplasmic 2 [K17332]
* PTGS2 (104315621): prostaglandin G/H synthase 2 isoform X1 [K11987; EC 1.14.99.1]
* PXN (104316745): paxillin-like [K05760]
* CDC42 (104316583): cell division control protein 42 homolog isoform X1 [K04393]
* MAPK11 (104314092): mitogen-activated protein kinase 11-like [K04441; EC 2.7.11.24]
* MAPK12 (104317180): mitogen-activated protein kinase 12-like [K04441; EC 2.7.11.24]
* MAPK14 (104323607): mitogen-activated protein kinase 14 [K04441; EC 2.7.11.24]
* MAPK13 (104323608): mitogen-activated protein kinase 13 [K04441; EC 2.7.11.24]
* MAPKAPK3 (104317816): MAP kinase-activated protein kinase 3 isoform X1 [K04444; EC 2.7.11.1]
* PIK3CA (104314241): LOW QUALITY PROTEIN: phosphatidylinositol 4,5-bisphosphate 3-kinase catalytic subunit alpha isoform [K00922; EC 2.7.1.153]
* PIK3CD (104316099): phosphatidylinositol 4,5-bisphosphate 3-kinase catalytic subunit delta isoform isoform X1 [K00922; EC 2.7.1.153]
* PIK3CB (104316120): phosphatidylinositol 4,5-bisphosphate 3-kinase catalytic subunit beta isoform [K00922; EC 2.7.1.153]
* PIK3R1 (104319651): phosphatidylinositol 3-kinase regulatory subunit alpha isoform X1 [K02649]
* PIK3R3 (104315723): phosphatidylinositol 3-kinase regulatory subunit gamma [K02649]
* PIK3R2 (104323052): LOW QUALITY PROTEIN: phosphatidylinositol 3-kinase regulatory subunit beta-like [K02649]
* RAC1 (104315993): ras-related C3 botulinum toxin substrate 1 [K04392]
* RAC2 (104322691): ras-related C3 botulinum toxin substrate 2 [K07860]
* RAC3 (104312409): ras-related C3 botulinum toxin substrate 3 isoform X1 [K07861]
* AKT1 (104310858): RAC-alpha serine/threonine-protein kinase [K04456; EC 2.7.11.1]
* AKT3 (104317107): RAC-gamma serine/threonine-protein kinase [K04456; EC 2.7.11.1]
* 104323731: LOW QUALITY PROTEIN: RAC-beta serine/threonine-protein kinase-like [K04456; EC 2.7.11.1]
* CASP9 (104314283): caspase-9 [K04399; EC 3.4.22.62]
